Tetrahydrofolate biosynthesis in Dufourea novaeangliae

Class: Cofactor biosynthesis. Proteins placed by automatic annotation (unreviewed entries).

Sub-pathway: 5,6,7,8-tetrahydrofolate from 7,8-dihydrofolate
Step 1 of 1: dihydrofolate reductase (EC 1.5.1.3). Genes: WN55_08494 (A0A154P5I3)
  (6S)-5,6,7,8-tetrahydrofolate + NADP(+) = 7,8-dihydrofolate + NADPH + H(+) [RHEA:15009]
